# Protein biosynthesis > mRNA quality control > NGD No-Go Decay > Ribosome-associated Quality Control (RQC) complex > component RQC1

Organism: Zea mays
Source: MapMan bin assignment (PLAZA 5.0)

Genes assigned to this bin (1):
- LOC100280382 (uncharacterized LOC100280382)

Identifier: 17.3.3.2.2
Parent bin: Protein biosynthesis > mRNA quality control > NGD No-Go Decay > Ribosome-associated Quality Control (RQC) complex
